# Pantothenate and CoA biosynthesis - Pectobacterium araliae
KEGG pathway parl00770
Organism: Pectobacterium araliae (Prokaryotes > Bacteria > Enterobacteria > Pectobacterium)
The steps and any description are KEGG's general ones. This genome's genes are matched to them by orthology.
Only part of this genome's gene assignments is listed here.
Class: Metabolism > Metabolism of cofactors and vitamins

Coenzyme A biosynthesis, pantothenate => CoA (module M00120, complete in this genome):
1) Pantothenate => D-4'-Phosphopantothenate. ATP + Pantothenate <=> ADP + D-4'-Phosphopantothenate (R03018, EC 2.7.1.33). Catalysed by type I pantothenate kinase: coaA (PEC302110_37720).
2) D-4'-Phosphopantothenate => (R)-4'-Phosphopantothenoyl-L-cysteine. CTP + D-4'-Phosphopantothenate + L-Cysteine <=> CMP + Diphosphate + (R)-4'-Phosphopantothenoyl-L-cysteine (R04231, EC 6.3.2.5). Catalysed by phosphopantothenoylcysteine decarboxylase / phosphopantothenate---cysteine ligase: coaBC (PEC302110_00790).
3) (R)-4'-Phosphopantothenoyl-L-cysteine => Pantetheine 4'-phosphate. (R)-4'-Phosphopantothenoyl-L-cysteine <=> Pantetheine 4'-phosphate + CO2 (R03269, EC 4.1.1.36). Catalysed by phosphopantothenoylcysteine decarboxylase / phosphopantothenate---cysteine ligase: coaBC.
4) Pantetheine 4'-phosphate <=> Dephospho-CoA. ATP + Pantetheine 4'-phosphate <=> Diphosphate + Dephospho-CoA (R03035, EC 2.7.7.3). Catalysed by pantetheine-phosphate adenylyltransferase: coaD (PEC302110_00860).
5) Dephospho-CoA => CoA. ATP + Dephospho-CoA <=> ADP + CoA (R00130, EC 2.7.1.24). Catalysed by dephospho-CoA kinase: coaE (PEC302110_33340).

Pantothenate biosynthesis, valine/L-aspartate => pantothenate (module M00119, complete in this genome):
1) L-Valine <=> 3-Methyl-2-oxobutanoic acid. Reaction R01214.
2) 3-Methyl-2-oxobutanoic acid => 2-Dehydropantoate. 5,10-Methylenetetrahydrofolate + 3-Methyl-2-oxobutanoic acid + H2O <=> Tetrahydrofolate + 2-Dehydropantoate (R01226, EC 2.1.2.11). Catalysed by 3-methyl-2-oxobutanoate hydroxymethyltransferase: panB (PEC302110_29120).
3) 2-Dehydropantoate <=> (R)-Pantoate. Reaction R02472.
4) New starting compound: L-Aspartate => beta-Alanine. L-Aspartate <=> beta-Alanine + CO2 (R00489, EC 4.1.1.11). Catalysed by aspartate 1-decarboxylase: panD (PEC302110_29140).
5) (R)-Pantoate + beta-Alanine => Pantothenate. ATP + (R)-Pantoate + beta-Alanine <=> AMP + Diphosphate + Pantothenate (R02473, EC 6.3.2.1). Catalysed by pantoate--beta-alanine ligase: panC (PEC302110_29130).

Further reactions:
Pantetheine 4'-phosphate <=> Dephospho-CoA. Dephospho-CoA + H2O <=> Pantetheine 4'-phosphate + AMP (R03036, EC 3.6.1.9). Catalysed by nucleoside triphosphate diphosphatase: mazG (PEC302110_31550).
CoA + Apo-[acyl-carrier protein] => Acyl-carrier protein + Adenosine 3',5'-bisphosphate. CoA + Apo-[acyl-carrier protein] <=> Adenosine 3',5'-bisphosphate + Acyl-carrier protein (R01625, EC 2.7.8.7). Catalysed by holo-[acyl-carrier protein] synthase: acpS (PEC302110_28650).
Pyruvate => (S)-2-Acetolactate. (S)-2-Acetolactate + CO2 <=> 2 Pyruvate (R00226, EC 2.2.1.6). Catalysed by acetolactate synthase I/II/III large subunit: ilvB (PEC302110_05740), alsS (PEC302110_06490); acetolactate synthase I/III small subunit: ilvN_1 (PEC302110_05730), ilvN_2 (PEC302110_05910); acetolactate synthase II small subunit: ilvM (PEC302110_38080).
(S)-2-Acetolactate => (R)-2,3-Dihydroxy-3-methylbutanoate. (R)-2,3-Dihydroxy-3-methylbutanoate + NADP+ <=> (S)-2-Acetolactate + NADPH + H+ (R04439, EC 1.1.1.86). Catalysed by ketol-acid reductoisomerase: ilvC (PEC302110_01430).
(R)-2,3-Dihydroxy-3-methylbutanoate => 3-Methyl-2-oxobutanoic acid. (R)-2,3-Dihydroxy-3-methylbutanoate <=> 3-Methyl-2-oxobutanoic acid + H2O (R04441, EC 4.2.1.9). Catalysed by dihydroxy-acid dehydratase: ilvD (PEC302110_38060).
Pantetheine => Pantetheine 4'-phosphate. ATP + Pantetheine <=> ADP + Pantetheine 4'-phosphate (R02971, EC 2.7.1.33). Catalysed by type I pantothenate kinase: coaA.
N-((R)-Pantothenoyl)-L-cysteine => (R)-4'-Phosphopantothenoyl-L-cysteine. ATP + N-((R)-Pantothenoyl)-L-cysteine <=> ADP + (R)-4'-Phosphopantothenoyl-L-cysteine (R04391, EC 2.7.1.33). Catalysed by type I pantothenate kinase: coaA.

Modules complete in this genome:
Valine/isoleucine biosynthesis, pyruvate => valine / 2-oxobutanoate => isoleucine (M00019)
Pantothenate biosynthesis, valine/L-aspartate => pantothenate (M00119)
Coenzyme A biosynthesis, pantothenate => CoA (M00120)
